MapMan bin: Cellular respiration > oxidative phosphorylation > cytochrome c reductase complex > Rieske iron-sulphur component UCR1
Species: Micromonas commoda
Database: MapMan bin assignment (PLAZA 5.0)
Identifier: 2.4.3.4
Parent bin: Cellular respiration > oxidative phosphorylation > cytochrome c reductase complex

Genes assigned to this bin (1):
- MCO16G348
